A KEGG organism pathway
Organism: Helobdella robusta (Eukaryotes > Animals > other Protostomes > Annelids)
Projected from a reference pathway through KEGG orthologs, so not all of it need apply to this organism.

Reaction sequence 1 (genes listed for only part of it):
1. L-Methionine => S-Adenosyl-L-methionine. Orthophosphate + Diphosphate + S-Adenosyl-L-methionine <=> ATP + L-Methionine + H2O (R00177, EC 2.5.1.6). Catalysed by S-adenosylmethionine synthetase: HELRODRAFT_185764.
2. S-Adenosyl-L-methionine => S-Adenosylmethioninamine. S-Adenosyl-L-methionine + H+ <=> S-Adenosylmethioninamine + CO2 (R00178, EC 4.1.1.50). Catalysed by S-adenosylmethionine decarboxylase: HELRODRAFT_186277.
3. S-Adenosylmethioninamine => 5'-Methylthioadenosine. S-Adenosylmethioninamine + Putrescine <=> 5'-Methylthioadenosine + Spermidine (R01920, EC 2.5.1.16). Catalysed by spermidine synthase: HELRODRAFT_168829, HELRODRAFT_186166.
4. 5'-Methylthioadenosine => 5-Methylthio-D-ribose. Reaction R01401. No gene is listed for this step.
5. 5-Methylthio-D-ribose => S-Methyl-5-thio-D-ribose 1-phosphate. Reaction R04143. No gene is listed for this step.
Alternative to steps 4-5: 5'-Methylthioadenosine => S-Methyl-5-thio-D-ribose 1-phosphate. 5'-Methylthioadenosine + Orthophosphate <=> Adenine + S-Methyl-5-thio-D-ribose 1-phosphate (R01402, EC 2.4.2.28). Catalysed by 5'-methylthioadenosine phosphorylase: HELRODRAFT_63395.
6. S-Methyl-5-thio-D-ribose 1-phosphate <=> S-Methyl-5-thio-D-ribulose 1-phosphate (R04420, EC 5.3.1.23). Catalysed by methylthioribose-1-phosphate isomerase: HELRODRAFT_62224.
7. S-Methyl-5-thio-D-ribulose 1-phosphate => 2,3-Diketo-5-methylthiopentyl-1-phosphate. S-Methyl-5-thio-D-ribulose 1-phosphate <=> 2,3-Diketo-5-methylthiopentyl-1-phosphate + H2O (R07392, EC 4.2.1.109). Catalysed by methylthioribulose-1-phosphate dehydratase: HELRODRAFT_66255.
8. 2,3-Diketo-5-methylthiopentyl-1-phosphate => 2-Hydroxy-3-keto-5-methylthiopentenyl-1-phosphate. Reaction R07393. No gene is listed for this step.
9. 2-Hydroxy-3-keto-5-methylthiopentenyl-1-phosphate => 1,2-Dihydroxy-5-(methylthio)pent-1-en-3-one. Reaction R07394. No gene is listed for this step.
Alternative to steps 8-9: 2,3-Diketo-5-methylthiopentyl-1-phosphate => 1,2-Dihydroxy-5-(methylthio)pent-1-en-3-one. 2,3-Diketo-5-methylthiopentyl-1-phosphate + H2O <=> 1,2-Dihydroxy-5-(methylthio)pent-1-en-3-one + Orthophosphate (R07395, EC 3.1.3.77). Catalysed by enolase-phosphatase E1: HELRODRAFT_170028, HELRODRAFT_195157, HELRODRAFT_88310.
10. 1,2-Dihydroxy-5-(methylthio)pent-1-en-3-one => 4-Methylthio-2-oxobutanoic acid. 1,2-Dihydroxy-5-(methylthio)pent-1-en-3-one + Oxygen <=> 4-Methylthio-2-oxobutanoic acid + Formate (R07364, EC 1.13.11.54). Catalysed by 1,2-dihydroxy-3-keto-5-methylthiopentene dioxygenase: HELRODRAFT_182937, HELRODRAFT_91140.
11. 4-Methylthio-2-oxobutanoic acid => L-Methionine. 4-Methylthio-2-oxobutanoic acid + L-Glutamate <=> L-Methionine + 2-Oxoglutarate (R07396, EC 2.6.1.5). Catalysed by tyrosine aminotransferase: HELRODRAFT_185032.

Reaction sequence 2:
1. L-Methionine => S-Adenosyl-L-methionine. Reaction R00177 (HELRODRAFT_185764), as in step 1 of reaction sequence 1.
2. S-Adenosyl-L-methionine => S-Adenosyl-L-homocysteine. S-Adenosyl-L-methionine + DNA cytosine <=> S-Adenosyl-L-homocysteine + 5-Methylcytosine in DNA (R04858, EC 2.1.1.37). Catalysed by DNA (cytosine-5)-methyltransferase 1: HELRODRAFT_116156.
3. S-Adenosyl-L-homocysteine => L-Homocysteine. S-Adenosyl-L-homocysteine + H2O <=> Adenosine + L-Homocysteine (R00192, EC 3.13.2.1). Catalysed by adenosylhomocysteinase: HELRODRAFT_109555, HELRODRAFT_185575, HELRODRAFT_186768.
4. L-Serine + L-Homocysteine => L-Cystathionine. L-Serine + L-Homocysteine <=> L-Cystathionine + H2O (R01290, EC 4.2.1.22). Catalysed by cystathionine beta-synthase: HELRODRAFT_79716, HELRODRAFT_98264.

Further reactions:
L-Cystathionine => L-Homocysteine. L-Cystathionine + H2O <=> L-Homocysteine + Ammonia + Pyruvate (R01286, EC 4.4.1.13). Catalysed by kynurenine---oxoglutarate transaminase / cysteine-S-conjugate beta-lyase / glutamine---phenylpyruvate transaminase: HELRODRAFT_108146, HELRODRAFT_188198, HELRODRAFT_188199.
L-Homocysteine => L-Methionine. 5-Methyltetrahydrofolate + L-Homocysteine <=> Tetrahydrofolate + L-Methionine (R00946, EC 2.1.1.13). Catalysed by 5-methyltetrahydrofolate--homocysteine methyltransferase: HELRODRAFT_63136.
L-Cystathionine <=> L-Cysteine. L-Cystathionine + H2O <=> L-Cysteine + Ammonia + 2-Oxobutanoate (R01001, EC 4.4.1.1). Catalysed by cystathionine gamma-lyase: HELRODRAFT_111430, HELRODRAFT_156911, HELRODRAFT_185538.
S-Adenosylmethioninamine => 5'-Methylthioadenosine. S-Adenosylmethioninamine + Spermidine <=> 5'-Methylthioadenosine + Spermine (R02869, EC 2.5.1.22). Catalysed by spermine synthase: HELRODRAFT_104383.
1,2-Dihydroxy-5-(methylthio)pent-1-en-3-one => 3-(Methylthio)propanoate. 1,2-Dihydroxy-5-(methylthio)pent-1-en-3-one + Oxygen <=> 3-(Methylthio)propanoate + Formate + CO (R07363, EC 1.13.11.53). Catalysed by 1,2-dihydroxy-3-keto-5-methylthiopentene dioxygenase: HELRODRAFT_182937, HELRODRAFT_91140.
L-Homocysteine => L-Methionine. S-Methyl-L-methionine + L-Homocysteine <=> 2 L-Methionine (R11063, EC 2.1.1.10). Catalysed by homocysteine S-methyltransferase: HELRODRAFT_167446.
2-Oxobutanoate <=> (S)-2-Aminobutanoate. (S)-2-Aminobutanoate + 2-Oxoglutarate <=> 2-Oxobutanoate + L-Glutamate (R10991, EC 2.6.1.42). Catalysed by branched-chain amino acid aminotransferase: HELRODRAFT_68641.
(S)-2-Aminobutanoate => gamma-L-Glutamyl-L-2-aminobutyrate. ATP + L-Glutamate + (S)-2-Aminobutanoate <=> ADP + Orthophosphate + gamma-L-Glutamyl-L-2-aminobutyrate (R10993, EC 6.3.2.2). Catalysed by glutamate---cysteine ligase catalytic subunit: HELRODRAFT_76604; glutamate---cysteine ligase regulatory subunit: HELRODRAFT_67967.
gamma-L-Glutamyl-L-2-aminobutyrate => Ophthalmate. ATP + gamma-L-Glutamyl-L-2-aminobutyrate + Glycine <=> ADP + Orthophosphate + Ophthalmate (R10994, EC 6.3.2.3). Catalysed by glutathione synthase: HELRODRAFT_157658.
2-Oxobutanoate <=> (S)-2-Aminobutanoate. L-Alanine + 2-Oxobutanoate <=> Pyruvate + (S)-2-Aminobutanoate (R10992, EC 2.6.1.44). Catalysed by alanine-glyoxylate transaminase / (R)-3-amino-2-methylpropionate-pyruvate transaminase: HELRODRAFT_185816.
L-Cysteine <=> Pyruvate. L-Cysteine + H2O <=> Hydrogen sulfide + Pyruvate + Ammonia (R00782, EC 4.4.1.1, 4.4.1.13). Catalysed by kynurenine---oxoglutarate transaminase / cysteine-S-conjugate beta-lyase / glutamine---phenylpyruvate transaminase: HELRODRAFT_108146, HELRODRAFT_188198, HELRODRAFT_188199; cystathionine gamma-lyase: HELRODRAFT_111430, HELRODRAFT_156911, HELRODRAFT_185538.
L-Cysteine => 3-Sulfino-L-alanine. L-Cysteine + Oxygen <=> 3-Sulfino-L-alanine (R00893, EC 1.13.11.20). Catalysed by cysteine dioxygenase: HELRODRAFT_187713.
3-Sulfino-L-alanine => 3-Sulfinylpyruvate. 3-Sulfino-L-alanine + 2-Oxoglutarate <=> 3-Sulfinylpyruvate + L-Glutamate (R02619, EC 2.6.1.1). Catalysed by aspartate aminotransferase, cytoplasmic: HELRODRAFT_158112; aspartate aminotransferase, mitochondrial: HELRODRAFT_156393.
Mercaptopyruvate => 3-Mercaptolactate. 3-Mercaptolactate + NAD+ <=> Mercaptopyruvate + NADH + H+ (R03104, EC 1.1.1.27). Catalysed by L-lactate dehydrogenase: HELRODRAFT_115469, HELRODRAFT_156879, HELRODRAFT_166102.
L-Cysteine <=> Mercaptopyruvate. L-Cysteine + 2-Oxoglutarate <=> Mercaptopyruvate + Glutamate (R00896, EC 2.6.1.1). Catalysed by aspartate aminotransferase, cytoplasmic: HELRODRAFT_158112; aspartate aminotransferase, mitochondrial: HELRODRAFT_156393.
L-Cysteate <=> 3-Sulfopyruvate. L-Cysteate + 2-Oxoglutarate <=> 3-Sulfopyruvate + L-Glutamate (R02433, EC 2.6.1.1). Catalysed by aspartate aminotransferase, cytoplasmic: HELRODRAFT_158112; aspartate aminotransferase, mitochondrial: HELRODRAFT_156393.
L-Cystine => Thiocysteine. L-Cystine + H2O <=> Pyruvate + Ammonia + Thiocysteine (R02408, EC 4.4.1.1, 4.4.1.13). Catalysed by kynurenine---oxoglutarate transaminase / cysteine-S-conjugate beta-lyase / glutamine---phenylpyruvate transaminase: HELRODRAFT_108146, HELRODRAFT_188198, HELRODRAFT_188199; cystathionine gamma-lyase: HELRODRAFT_111430, HELRODRAFT_156911, HELRODRAFT_185538.
L-Serine => Dehydroalanine. L-Serine <=> Dehydroalanine + H2O (R00590, EC 4.3.1.17). Catalysed by L-serine/L-threonine ammonia-lyase: HELRODRAFT_105471.
(2R)-3-Sulfolactate <=> 3-Sulfopyruvate. (2R)-3-Sulfolactate + NAD+ <=> 3-Sulfopyruvate + NADH + H+ (R07136, EC 1.1.1.37). Catalysed by malate dehydrogenase: HELRODRAFT_168229, HELRODRAFT_186114, HELRODRAFT_193969; malate dehydrogenase: HELRODRAFT_104724, HELRODRAFT_185773.

Name of this pathway: Cysteine and methionine metabolism - Helobdella robusta
KEGG pathway hro00270
Class: Metabolism > Amino acid metabolism

Modules complete in this genome:
Methionine degradation (M00035)
Methionine salvage pathway (M00034)
Cysteine biosynthesis, homocysteine + serine => cysteine (M00338)
